A KEGG organism pathway
Organism: Acetobacterium malicum subsp. dehalogenans (Prokaryotes > Bacteria > Clostridia > Acetobacterium)
Derived from the reference map by orthology, which does not show that the pathway is active here.
Only part of this genome's gene assignments is listed here.

Reactions:
- D-Glucose 1-phosphate => UDP-glucose. UTP + D-Glucose 1-phosphate <=> Diphosphate + UDP-glucose (R00289, EC 2.7.7.9). Catalysed by UTP--glucose-1-phosphate uridylyltransferase: galU (ACIUZZ_01130).
- D-Ribulose 5-phosphate <=> D-Xylulose 5-phosphate (R01529, EC 5.1.3.1). Catalysed by ribulose-phosphate 3-epimerase: rpe (ACIUZZ_00040).

Name of this pathway: Pentose and glucuronate interconversions - Acetobacterium malicum subsp. dehalogenans
KEGG pathway amaj00040
Class: Metabolism > Carbohydrate metabolism
